Pyrimidine catabolism in Spirosoma endophyticum DSM 26130
Subsystem of EMBL GEMs Spirosoma endophyticum DSM 26130, a genome-scale metabolic model of Spirosoma endophyticum DSM 26130. It holds 3 reactions and 2 genes.
The model file names no subsystems; reactions are grouped by the subsystem or pathway that their identifiers have in BiGG, VMH, KEGG or MetaCyc, so a group may be only a fragment of its pathway.

1. Dihydropyrimidinase (5,6-dihydrouracil) (DHPM1), EC 3.5.2.2
   5,6-dihydrouracil + H2O -> H+ + N-Carbamoyl-beta-alanine  (cytosol)

2. B-ureidopropionase (UPPN), EC 3.5.1.6
   2 H+ + H2O + N-Carbamoyl-beta-alanine -> Beta-Alanine + CO2 + Ammonium  (cytosol)
   Genes: WP_093822535.1

3. Dihydrouracil dehydrogenase (NADP) (DURAD), EC 1.3.1.2
   5,6-dihydrouracil + NADP+ <-> H+ + NADPH + Uracil  (cytosol)
   Genes: WP_093822515.1

Genes: WP_093822515.1, WP_093822535.1